Oxidoreductases: acting on the aldehyde or oxo group of donors (EC 1.2) in the metabolic network maranas_iMA945 of Salmonella typhimurium (strain LT2 / SGSC1412 / ATCC 700720)

- Glycolaldehyde dehydrogenase (GCALDD): NAD(+) + glycolaldehyde + H2O => NADH + 2 H(+) + glycolate [cytoplasm]. Genes: yneI. EC 1.2.1.3, 1.2.1.21, 1.2.1.19, 1.2.1.5
- Succinylglutamic semialdehyde dehydrogenase (SGSAD): NAD(+) + N-succinyl-L-glutamate 5-semialdehyde + H2O => NADH + N-succinyl-L-glutamate + 2 H(+) [cytoplasm]. Genes: astD. EC 1.2.1.71
- Succinate-semialdehyde dehydrogenase (NAD) (SSALx): NAD(+) + succinate semialdehyde + H2O => NADH + 2 H(+) + succinate [cytoplasm]. Genes: yneI. EC 1.2.1.24, 1.2.1.16, 1.2.1.79
- Succinate-semialdehyde dehydrogenase (NADP) (SSALy): NADP(+) + succinate semialdehyde + H2O => NADPH + 2 H(+) + succinate [cytoplasm]. Genes: gabD. EC 1.2.1.16
- Glutamyl-tRNA reductase (GLUTRR): NADPH + L-Glutamyl-tRNA(Glu) => NADP(+) + (S)-4-amino-5-oxopentanoate + a tRNAglu [cytoplasm]. Genes: hemA. EC 1.2.1.70
- phenylacetaldehyde:NAD+ oxidoreductase (R02536): NAD(+) + 2-phenylacetaldehyde + H2O => NADH + 2 H(+) + 2-phenylacetate [cytoplasm]. Genes: STM3129. EC 1.2.1.39
- 4-hydroxyphenylacetaldehyde:NAD+ oxidoreductase (R02695): NAD(+) + (4-hydroxyphenyl)acetaldehyde + H2O => NADH + 2 H(+) + 4-hydroxyphenylacetate [cytoplasm]. EC 1.2.1.5
- Methylmalonate-semialdehyde dehydrogenase (malonic semialdehyde) (MMSAD3): CoA + NAD(+) + 3-oxopropanoate => acetyl-CoA + NADH + CO2 [cytoplasm]. Genes: STM4421. EC 1.2.1.27
- Pyruvate dehydrogenase (PDH): CoA + NAD(+) + pyruvate => acetyl-CoA + NADH + CO2 [cytoplasm]. Genes: aceF and aceE. EC 1.2.4.1, 2.3.1.12
- Acetaldehyde dehydrogenase (acetylating) (ACALD): acetyl-CoA + NADH + H(+) <=> CoA + NAD(+) + acetaldehyde [cytoplasm]. Genes: adhE. EC 1.2.1.10
- 2-Oxogluterate dehydrogenase (AKGDH): CoA + NAD(+) + 2-oxoglutarate => succinyl-CoA + NADH + CO2 [cytoplasm]. Genes: sucB and sucA. EC 1.2.4.2, 2.3.1.61
- Pyruvate oxidase (POX): ubiquinone-8 + pyruvate + H2O => ubiquinol-8 + CO2 + acetate [cytoplasm]. Genes: poxB. EC 1.2.5.1
- Glyceraldehyde-3-phosphate dehydrogenase (GAPD): (2R)-3-phospho-glyceroyl phosphate + NADH + 3 H(+) <=> NAD(+) + glyceraldehyde 3-phosphate + phosphate [cytoplasm]. Genes: gapA. EC 1.2.1.12
- 4-hydroxyphenylacetaldehyde:NADP+ oxidoreductase (R02697): NADP(+) + (4-hydroxyphenyl)acetaldehyde + H2O => NADPH + 2 H(+) + 4-hydroxyphenylacetate [cytoplasm]. EC 1.2.1.5
- Aminobutyraldehyde dehydrogenase (ABUTD): NAD(+) + 4-aminobutanal + H2O => NADH + 4-aminobutanoate + 2 H(+) [cytoplasm]. Genes: ydcW. EC 1.2.1.19
- N-acetyl-g-glutamyl-phosphate reductase (AGPR): N-acetyl-L-glutamate 5-semialdehyde + NADP(+) + phosphate <=> NADPH + N-acetyl-L-glutamyl 5-phosphate + H(+) [cytoplasm]. Genes: argC. EC 1.2.1.38
- Aldehyde dehydrogenase (acetaldehyde, NADP) (ALDD2y): NADP(+) + acetaldehyde + H2O => NADPH + 2 H(+) + acetate [cytoplasm]. Genes: aldB. EC 1.2.1.4, 1.2.1.19, 1.2.1.3, 1.2.1.5
- Aldehyde dehydrogenase (propanal, NADP) (ALDD3y): NADP(+) + propanal + H2O => propanoate + NADPH + 2 H(+) [cytoplasm]. Genes: aldB. EC 1.2.1.4
- Aldehyde dehydrogenase (butanal, NAD) (ALDD4): butanal + NAD(+) + H2O => NADH + 2 H(+) + butanoate [cytoplasm]. EC 1.2.1.3, 1.2.1.19
- Aspartate-semialdehyde dehydrogenase (ASAD): 4-phospho-L-aspartate + NADPH + H(+) <=> NADP(+) + L-aspartate 4-semialdehyde + phosphate [cytoplasm]. Genes: asd. EC 1.2.1.11
- Erythrose 4-phosphate dehydrogenase (E4PD): NADH + 4-phospho-D-erythronate + 2 H(+) <=> NAD(+) + D-erythrose 4-phosphate + H2O [cytoplasm]. Genes: epd. EC 1.2.1.72
- Glutamate-5-semialdehyde dehydrogenase (G5SD): L-glutamyl 5-phosphate + NADPH + H(+) => L-glutamate 5-semialdehyde + NADP(+) + phosphate [cytoplasm]. Genes: proA. EC 1.2.1.41
